A KEGG organism pathway
Organism: Ovis aries (sheep) (Eukaryotes > Animals > Mammals > Artiodactyla)
Genes are placed on KEGG's reference pathway by orthology. The organism may not use every step.

Interactions and regulation (reference wiring, genes placed by orthology)
CSF1 activates CSF1R.
CSF1R indirectly activates GRB2/114110058 [GRB2] and PIK3R2 group (PIK3R2, PIK3R1, PIK3R3, PIK3CB, PIK3CA, PIK3CD).
GRB2/114110058 [GRB2] indirectly activates MAPK1/MAPK3.
PIK3R2 group indirectly activates AKT1/AKT3/AKT2.
IFNG activates IFNGR1/IFNGR2.
IFNGR1/IFNGR2 indirectly activates STAT1.
STAT1 indirectly inhibits TRAF6/TRAF2.
TRAF6/TRAF2 activates the complex of MAP3K7/114118284 [MAP3K7] + TAB1/TAB2.
TRAF6/TRAF2 binds LCK/FYN and GAB2.
TRAF6/TRAF2 indirectly activates RAC1 and MAP3K14.
LCK/FYN indirectly activates PIK3R2 group.
MAP3K14 activates CHUK by phosphorylation.
CHUK activates RELB/NFKB2 by phosphorylation.
RELB/NFKB2 induces expression of NFATC1 and 101103376 [IFNB] group (101103376 [IFNB], 101103623 [IFNB], 101103702 [IFNB], 114112819 [IFNB], 114112830 [IFNB], 114112835 [IFNB], 114112840 [IFNB], 114112883 [IFNB], 114113004 [IFNB], 114113016 [IFNB], 114113206 [IFNB], 121818657 [IFNB]).
GAB2 binds PLCG2.
RAC1 activates NOX1 group (NOX1, NCF2, NCF1, NCF4, 101106452 [CYBA]).
IL1A/IL1B activates IL1R1.
IL1R1 indirectly activates TRAF6/TRAF2.
CYLD inhibits TRAF6/TRAF2.
CYLD binds SQSTM1.
SQSTM1 binds TRAF6/TRAF2.
TNF activates TNFRSF1A.
TNFRSF1A activates TRAF6/TRAF2.
TGFB1/TGFB2 activates TGFBR1/TGFBR2.
TNFRSF11B inhibits TNFSF11.
TNFSF11 activates TNFRSF11A.
TNFRSF11A activates TRAF6/TRAF2.
TNFRSF11A indirectly activates BTK/TEC.
TNFRSF11A indirectly activates FCGR1A group (FCGR1A, FCGR2B, FCGR3A, 101106730 [FCGR2A]) and TYROBP by phosphorylation.
BTK/TEC activates PLCG2 by phosphorylation.
BTK/TEC binds BLNK/LCP2.
BLNK/LCP2 binds PLCG2.
FHL2 inhibits TRAF6/TRAF2.
MAP3K7/114118284 [MAP3K7] indirectly activates MAP2K1, MAP2K6 and MAP2K7 by phosphorylation.
MAP3K7/114118284 [MAP3K7] activates IKBKB by phosphorylation.
IKBKB phosphorylates NFKBIA.
NFKBIA dissociates from NFKB1/RELA.
NFKB1/RELA induces expression of NFATC1 and 101103376 [IFNB] group.
MAP2K6 activates MAPK13 group (MAPK13, MAPK14, MAPK12, MAPK11) by phosphorylation.
MAPK13 group activates FOS group (FOS, FOSL1, FOSL2, FOSB, JUN, JUND, JUNB) by phosphorylation.
FOS group induces expression of NFATC1, 101103376 [IFNB] group, CTSK, ACP5, CALCR and ITGB3.
MAP2K7 activates MAPK8/MAPK10/MAPK9 by phosphorylation.
MAPK8/MAPK10/MAPK9 activates FOS group by phosphorylation.
The complex of OSCAR group (OSCAR, 100192427 [LILR], 101123578 [LILR], 105602100 [LILR], 114118066 [LILR], 114118069 [LILR], 114118072 [LILR]) + FCGR1A group binds SYK.
SYK activates BLNK/LCP2 by phosphorylation.
The complex of TREM2/SIRPA/101105937 [SIRPA_B1_G] + TYROBP binds SYK.
Hydrogen peroxide indirectly activates MAPK13 group and MAPK8/MAPK10/MAPK9.
PPP3CB group (PPP3CB, PPP3CC, PPP3CA, PPP3R2, PPP3R1) activates NFATC1 by dephosphorylation.
NFATC1 induces expression of CTSK, ACP5, CALCR and ITGB3.
101103376 [IFNB] group activates IFNAR1/IFNAR2.
IFNAR1/IFNAR2 binds JAK1/TYK2.
JAK1/TYK2 activates STAT1/STAT2 by phosphorylation.
STAT1/STAT2 binds IRF9.
IRF9 indirectly inhibits FOS.
SOCS1/SOCS3 binds JAK1/TYK2.
CAMK4 activates CREB1 by phosphorylation.
CREB1 induces expression of CTSK, ACP5, CALCR, ITGB3 and FOS.
PPARG induces expression of FOS.

Genes
PIK3CB (101109759): phosphatidylinositol 4,5-bisphosphate 3-kinase catalytic subunit beta isoform [K00922; EC 2.7.1.153]
PIK3CA (101110015): phosphatidylinositol 4,5-bisphosphate 3-kinase catalytic subunit alpha isoform [K00922; EC 2.7.1.153]
PIK3CD (101117348): phosphatidylinositol 4,5-bisphosphate 3-kinase catalytic subunit delta isoform isoform X3 [K00922; EC 2.7.1.153]
CTSK (101108972): cathepsin K isoform X1 [K01371; EC 3.4.22.38]
NFKB1 (101108228): nuclear factor NF-kappa-B p105 subunit isoform X2 [K02580]
PIK3R2 (101111546): phosphatidylinositol 3-kinase regulatory subunit beta isoform X2 [K02649]
PIK3R1 (101121455): phosphatidylinositol 3-kinase regulatory subunit alpha isoform X3 [K02649]
PIK3R3 (101123247): phosphatidylinositol 3-kinase regulatory subunit gamma isoform X1 [K02649]
TNF (443540): tumor necrosis factor [K03156]
TNFRSF1A (100135698): tumor necrosis factor receptor superfamily member 1A precursor [K03158]
TRAF2 (101105235): TNF receptor-associated factor 2 [K03173; EC 2.3.2.27]
TRAF6 (101107132): TNF receptor-associated factor 6 isoform X2 [K03175; EC 2.3.2.27]
PPP3CB (101108104): serine/threonine-protein phosphatase 2B catalytic subunit beta isoform isoform X2 [K04348; EC 3.1.3.16]
PPP3CC (101115429): serine/threonine-protein phosphatase 2B catalytic subunit gamma isoform isoform X4 [K04348; EC 3.1.3.16]
PPP3CA (101122602): protein phosphatase 3 catalytic subunit alpha isoform X1 [K04348; EC 3.1.3.16]
GRB2 (101109893): growth factor receptor-bound protein 2 isoform X5 [K04364]
114110058: growth factor receptor-bound protein 2 [K04364]
MAP2K1 (101123635): dual specificity mitogen-activated protein kinase kinase 1 isoform X2 [K04368; EC 2.7.12.2]
MAPK1 (101115485): mitogen-activated protein kinase 1 isoform X2 [K04371; EC 2.7.11.24]
MAPK3 (101123008): mitogen-activated protein kinase 3 [K04371; EC 2.7.11.24]
FOS (443218): protein c-Fos [K04379]
IL1A (443404): interleukin-1 alpha precursor [K04383]
IL1R1 (101103054): interleukin-1 receptor type 1 isoform X1 [K04386]
TGFBR2 (494191): TGF-beta receptor type-2 isoform X2 [K04388; EC 2.7.11.30]
RAC1 (100101233): ras-related C3 botulinum toxin substrate 1 [K04392]
TAB1 (101122943): TGF-beta-activated kinase 1 and MAP3K7-binding protein 1 [K04403]
TAB2 (101122114): TGF-beta-activated kinase 1 and MAP3K7-binding protein 2 [K04404]
MAP3K7 (101108056): mitogen-activated protein kinase kinase kinase 7 isoform X4 [K04427; EC 2.7.11.25]
114118284: mitogen-activated protein kinase kinase kinase 7-like [K04427; EC 2.7.11.25]
MAP2K7 (100302082): dual specificity mitogen-activated protein kinase kinase 7 [K04431; EC 2.7.12.2]
MAP2K6 (101115047): dual specificity mitogen-activated protein kinase kinase 6 isoform X1 [K04433; EC 2.7.12.2]
MAPK8 (101116201): mitogen-activated protein kinase 8 isoform X1 [K04440; EC 2.7.11.24]
MAPK10 (101120665): mitogen-activated protein kinase 10 isoform X2 [K04440; EC 2.7.11.24]
MAPK9 (101120826): mitogen-activated protein kinase 9 isoform X1 [K04440; EC 2.7.11.24]
MAPK13 (100194428): mitogen-activated protein kinase 13 [K04441; EC 2.7.11.24]
MAPK14 (100217411): mitogen-activated protein kinase 14 [K04441; EC 2.7.11.24]
MAPK12 (101115956): mitogen-activated protein kinase 12 isoform X1 [K04441; EC 2.7.11.24]
MAPK11 (101116223): mitogen-activated protein kinase 11 isoform X2 [K04441; EC 2.7.11.24]
NFATC1 (101108097): nuclear factor of activated T-cells, cytoplasmic 1 isoform X6 [K04446]
JUN (443219): transcription factor Jun [K04448]
JUND (443102): transcription factor JunD [K04449]
AKT1 (100294652): RAC-alpha serine/threonine-protein kinase [K04456; EC 2.7.11.1]
AKT3 (101118462): RAC-gamma serine/threonine-protein kinase isoform X2 [K04456; EC 2.7.11.1]
AKT2 (101119242): RAC-beta serine/threonine-protein kinase [K04456; EC 2.7.11.1]
MAP3K14 (101118799): mitogen-activated protein kinase kinase kinase 14 isoform X1 [K04466; EC 2.7.11.25]
CHUK (101111143): inhibitor of nuclear factor kappa-B kinase subunit alpha isoform X1 [K04467; EC 2.7.11.10]
NFKB2 (443119): nuclear factor NF-kappa-B p100 subunit isoform X1 [K04469]
FOSL1 (101111137): fos-like antigen 1 [K04502]
IL1B (443539): interleukin-1 beta precursor [K04519]
CALCR (101113579): calcitonin receptor [K04576]
TGFBR1 (554326): TGF-beta receptor type-1 isoform X2 [K04674; EC 2.7.11.30]
IFNG (443396): interferon gamma precursor [K04687]
IRF9 (101116656): interferon regulatory factor 9 isoform X3 [K04693]
SOCS1 (101107324): suppressor of cytokine signaling 1 isoform X2 [K04694]
SOCS3 (100294595): suppressor of cytokine signaling 3 [K04696]
NFKBIA (780520): NF-kappa-B inhibitor alpha [K04734]
RELA (101102191): transcription factor p65 [K04735]
ITPR1 (101108864): inositol 1,4,5-trisphosphate receptor type 1 isoform X4 [K04958]
ITPR2 (101113317): inositol 1,4,5-trisphosphate receptor type 2 isoform X2 [K04959]
ITPR3 (114109674): inositol 1,4,5-trisphosphate receptor type 3 isoform X2 [K04960]
CSF1R (101109969): macrophage colony-stimulating factor 1 receptor isoform X1 [K05090; EC 2.7.10.1]
IFNAR1 (443126): interferon alpha/beta receptor 1 precursor [K05130]
IFNAR2 (443363): interferon alpha/beta receptor 2 precursor [K05131]
IFNGR1 (101112907): interferon gamma receptor 1 isoform X2 [K05132]
IFNGR2 (101122484): interferon gamma receptor 2 isoform X2 [K05133]
TNFRSF11A (101118842): tumor necrosis factor receptor superfamily member 11A isoform X2 [K05147]
TNFRSF11B (100037695): tumor necrosis factor receptor superfamily member 11B [K05148]
101103376: interferon beta-2-like [K05415]
101103623: interferon beta-2 [K05415]
101103702: interferon beta-2-like [K05415]
114112819: interferon beta-2-like [K05415]
114112830: interferon beta-2-like [K05415]
114112835: interferon beta-2-like [K05415]
114112840: interferon beta-2-like [K05415]
114112883: interferon beta-2 [K05415]
114113004: interferon beta-2-like [K05415]
114113016: interferon beta-2-like [K05415]
114113206: interferon beta-2-like [K05415]
121818657: interferon beta-2-like [K05415]
CSF1 (101104200): macrophage colony-stimulating factor 1 isoform X1 [K05453]
TNFSF11 (100037694): tumor necrosis factor ligand superfamily member 11 [K05473]
FYN (101109363): tyrosine-protein kinase Fyn isoform X1 [K05703; EC 2.7.10.2]
ATP2A2 (101104344): sarcoplasmic/endoplasmic reticulum calcium ATPase 2 isoform X2 [K05853; EC 7.2.2.10]
ATP2A3 (101111207): sarcoplasmic/endoplasmic reticulum calcium ATPase 3 isoform X2 [K05853; EC 7.2.2.10]
ATP2A1 (101111766): sarcoplasmic/endoplasmic reticulum calcium ATPase 1 isoform X3 [K05853; EC 7.2.2.10]
SYK (101105303): tyrosine-protein kinase SYK isoform X1 [K05855; EC 2.7.10.2]
LCK (100216439): tyrosine-protein kinase Lck [K05856; EC 2.7.10.2]
PLCG2 (101122126): 1-phosphatidylinositol 4,5-bisphosphate phosphodiesterase gamma-2 isoform X1 [K05859; EC 3.1.4.11]
CAMK4 (101108308): calcium/calmodulin-dependent protein kinase type IV isoform X2 [K05869; EC 2.7.11.17]
CREB1 (443118): cyclic AMP-responsive element-binding protein 1 isoform X1 [K05870]
PPP3R2 (101120802): calcineurin subunit B type 2 [K06268]
PPP3R1 (114108765): calcineurin subunit B type 1 [K06268]
FCGR3A (100192433): low affinity immunoglobulin gamma Fc region receptor III-A precursor [K06463]
101106730: low affinity immunoglobulin gamma Fc region receptor II-like isoform X3 [K06472]
ITGB3 (100423047): integrin beta-3 isoform X2 [K06493]
FCGR1A (100192431): high affinity immunoglobulin gamma Fc receptor I precursor [K06498]
100192427: Fc gamma 2 receptor precursor [K06512]
101123578: leukocyte immunoglobulin-like receptor subfamily A member 6 [K06512]
105602100: LOW QUALITY PROTEIN: leukocyte immunoglobulin-like receptor subfamily B member 3 [K06512]
114118066: leukocyte immunoglobulin-like receptor subfamily A member 5 isoform X1 [K06512]
114118069: leukocyte immunoglobulin-like receptor subfamily A member 6 isoform X1 [K06512]
114118072: leukocyte immunoglobulin-like receptor subfamily A member 6 isoform X1 [K06512]
SIRPA (101105677): tyrosine-protein phosphatase non-receptor type substrate 1 isoform X4 [K06551]
101105937: tyrosine-protein phosphatase non-receptor type substrate 1-like isoform X2 [K06551]
IKBKB (780484): inhibitor of nuclear factor kappa-B kinase subunit beta isoform X2 [K07209; EC 2.7.11.10]
IKBKG (101107332): NF-kappa-B essential modulator isoform X3 [K07210]
LCP2 (101105277): lymphocyte cytosolic protein 2 isoform X2 [K07361]
TEC (101102485): tyrosine-protein kinase Tec isoform X4 [K07364; EC 2.7.10.2]
BTK (101105725): tyrosine-protein kinase BTK isoform X2 [K07370; EC 2.7.10.2]
BLNK (101111241): B-cell linker protein isoform X2 [K07371]
TYROBP (443208): TYRO protein tyrosine kinase binding protein [K07992]
NOX1 (100034667): NADPH oxidase 1 isoform X1 [K08008]
101106452: cytochrome b-245 light chain [K08009]
NCF2 (101106094): neutrophil cytosol factor 2 isoform X2 [K08010]
NCF1 (780489): neutrophil cytosol factor 1 isoform X1 [K08011]
NCF4 (101122939): neutrophil cytosol factor 4 isoform X1 [K08012]
GAB2 (101115743): GRB2-associated-binding protein 2 isoform X1 [K08091]
PPARG (443513): peroxisome proliferator-activated receptor gamma [K08530]
CYLD (101113429): ubiquitin carboxyl-terminal hydrolase CYLD isoform X1 [K08601; EC 3.4.19.12]
JUNB (443117): transcription factor jun-B [K09028]
FOSB (101117101): protein FosB [K09029]
FOSL2 (101122588): fos-like antigen 2 [K09030]
RELB (101113005): transcription factor RelB isoform X1 [K09253]
SPI1 (101119756): transcription factor PU.1 [K09438]
MITF (101115163): microphthalmia-associated transcription factor [K09455]
JAK1 (101110716): tyrosine-protein kinase JAK1 [K11217; EC 2.7.10.2]
TYK2 (101117248): non-receptor tyrosine-protein kinase TYK2 [K11219; EC 2.7.10.2]
STAT1 (100307049): signal transducer and activator of transcription 1-alpha/beta [K11220]
STAT2 (101108211): signal transducer and activator of transcription 2 isoform X1 [K11221]
FCGR2B (100192432): low affinity immunoglobulin gamma Fc region receptor II-b precursor [K12560]
TGFB1 (443417): transforming growth factor beta-1 proprotein precursor [K13375]
TGFB2 (554322): transforming growth factor beta-2 proprotein isoform X2 [K13376]
OSCAR (105602101): osteoclast-associated immunoglobulin-like receptor [K14377]
TREM2 (101105447): triggering receptor expressed on myeloid cells 2 [K14378]
ACP5 (100820744): tartrate-resistant acid phosphatase type 5 precursor [K14379; EC 3.1.3.2]
FHL2 (101122510): four and a half LIM domains protein 2 [K14380]
SQSTM1 (100135450): sequestosome-1 [K14381]
NFATC2 (101119239): nuclear factor of activated T-cells, cytoplasmic 2 isoform X1 [K17332]
TMEM64 (101111814): transmembrane protein 64 [K26770]

This pathway is Osteoclast differentiation - Ovis aries (sheep).
KEGG pathway oas04380
Class: Organismal Systems > Development and regeneration

The osteoclasts, multinucleared cells originating from the hematopoietic monocyte-macrophage lineage, are responsible for bone resorption. Osteoclastogenesis is mainly regulated by signaling pathways activated by RANK and immune receptors, whose ligands are expressed on the surface of osteoblasts. Signaling from RANK changes gene expression patterns through transcription factors like NFATc1 and characterizes the active osteoclast.
